Hexose metabolism in Erwinia tasmaniensis Et1/99

Class: Carbohydrate metabolism. Proteins placed by automatic annotation (unreviewed entries).

Member: aldose 1-epimerase (EC 5.1.3.3). Genes: galM (ETA_22800, B2VBS5)
  alpha-D-glucose = beta-D-glucose [RHEA:10264]
